Protein homeostasis > protein quality control > Hsp60 chaperone system
Solanum lycopersicum, MapMan bin assignment (MapMan store resource 539)

Identifier: 19.1.7
Parent bin: Protein homeostasis > protein quality control
Child terms with annotated genes: Protein homeostasis > protein quality control > Hsp60 chaperone system > chaperone (Hsp60) (9); Protein homeostasis > protein quality control > Hsp60 chaperone system > Hsp60-co-chaperone (Hsp20) (2); Protein homeostasis > protein quality control > Hsp60 chaperone system > Hsp60-co-chaperone (Hsp10) (3)

Protein homeostasis > protein quality control > Hsp60 chaperone system > chaperone (Hsp60) (9):
LOC101250927 LOC101253117 LOC101259035 LOC101259113 LOC101263320 LOC101265242 LOC101265626 LOC101266598 Solyc05g010240

Protein homeostasis > protein quality control > Hsp60 chaperone system > Hsp60-co-chaperone (Hsp20) (2):
Solyc12g009250, Cpn21

Protein homeostasis > protein quality control > Hsp60 chaperone system > Hsp60-co-chaperone (Hsp10) (3):
- LOC101244957 (chaperonin)
- LOC101246758 (10 kDa chaperonin 1, chloroplastic)
- Solyc07g008800
